Phenylalanine, tyrosine and tryptophan biosynthesis - Paenilisteria newyorkensis
KEGG pathway lnw00400
Organism: Paenilisteria newyorkensis (Prokaryotes > Bacteria > Bacilli > Paenilisteria)
The steps and any description are KEGG's general ones. This genome's genes are matched to them by orthology.
Class: Metabolism > Amino acid metabolism

Shikimate pathway, phosphoenolpyruvate + erythrose-4P => chorismate (module M00022, complete in this genome)
(1) Phosphoenolpyruvate + D-Erythrose 4-phosphate => 2-Dehydro-3-deoxy-D-arabino-heptonate 7-phosphate. Phosphoenolpyruvate + D-Erythrose 4-phosphate + H2O <=> 2-Dehydro-3-deoxy-D-arabino-heptonate 7-phosphate + Orthophosphate (R01826, EC 2.5.1.54). Catalysed by 3-deoxy-7-phosphoheptulonate synthase / chorismate mutase: OTR81_11570.
(2) 2-Dehydro-3-deoxy-D-arabino-heptonate 7-phosphate => 3-Dehydroquinate. 2-Dehydro-3-deoxy-D-arabino-heptonate 7-phosphate <=> 3-Dehydroquinate + Orthophosphate (R03083, EC 4.2.3.4). Catalysed by 3-dehydroquinate synthase: aroB (OTR81_14650).
(3) 3-Dehydroquinate <=> 3-Dehydroshikimate. 3-Dehydroquinate <=> 3-Dehydroshikimate + H2O (R03084, EC 4.2.1.10). Catalysed by 3-dehydroquinate dehydratase I: aroD (OTR81_03030).
(4) 3-Dehydroshikimate <=> Shikimate. Shikimate + NADP+ <=> 3-Dehydroshikimate + NADPH + H+ (R02413, EC 1.1.1.25). Catalysed by shikimate dehydrogenase: aroE (OTR81_12280).
(5) Shikimate => Shikimate 3-phosphate. ATP + Shikimate <=> ADP + Shikimate 3-phosphate (R02412, EC 2.7.1.71). Catalysed by shikimate kinase: OTR81_13105.
(6) Shikimate 3-phosphate <=> 5-O-(1-Carboxyvinyl)-3-phosphoshikimate. Phosphoenolpyruvate + Shikimate 3-phosphate <=> Orthophosphate + 5-O-(1-Carboxyvinyl)-3-phosphoshikimate (R03460, EC 2.5.1.19). Catalysed by 3-phosphoshikimate 1-carboxyvinyltransferase: aroA (OTR81_14630).
(7) 5-O-(1-Carboxyvinyl)-3-phosphoshikimate => Chorismate. 5-O-(1-Carboxyvinyl)-3-phosphoshikimate <=> Chorismate + Orthophosphate (R01714, EC 4.2.3.5). Catalysed by chorismate synthase: aroC (OTR81_14655).

Tryptophan biosynthesis, chorismate => tryptophan (module M00023, complete in this genome)
(1) Chorismate => Anthranilate. Chorismate + Ammonia <=> Anthranilate + Pyruvate + H2O (R00985, EC 4.1.3.27). Catalysed by anthranilate synthase component I: trpE (OTR81_11405); anthranilate synthase component II: OTR81_11410. Alternatively: Chorismate + L-Glutamine <=> Anthranilate + Pyruvate + L-Glutamate (R00986, EC 4.1.3.27). Catalysed by anthranilate synthase component I: trpE; anthranilate synthase component II: OTR81_11410.
(2) Anthranilate <=> N-(5-Phospho-D-ribosyl)anthranilate. N-(5-Phospho-D-ribosyl)anthranilate + Diphosphate <=> Anthranilate + 5-Phospho-alpha-D-ribose 1-diphosphate (R01073, EC 2.4.2.18). Catalysed by anthranilate phosphoribosyltransferase: trpD (OTR81_11415).
(3) N-(5-Phospho-D-ribosyl)anthranilate <=> 1-(2-Carboxyphenylamino)-1-deoxy-D-ribulose 5-phosphate (R03509, EC 5.3.1.24). Catalysed by phosphoribosylanthranilate isomerase: OTR81_11425.
(4) 1-(2-Carboxyphenylamino)-1-deoxy-D-ribulose 5-phosphate <=> Indoleglycerol phosphate. 1-(2-Carboxyphenylamino)-1-deoxy-D-ribulose 5-phosphate <=> Indoleglycerol phosphate + CO2 + H2O (R03508, EC 4.1.1.48). Catalysed by indole-3-glycerol phosphate synthase: trpC (OTR81_11420).
(5) Indoleglycerol phosphate <=> L-Tryptophan. L-Serine + Indoleglycerol phosphate <=> L-Tryptophan + D-Glyceraldehyde 3-phosphate + H2O (R02722, EC 4.2.1.20). Catalysed by tryptophan synthase alpha chain: trpA (OTR81_11435); tryptophan synthase beta chain: trpB (OTR81_11430).

Phenylalanine biosynthesis, chorismate => phenylpyruvate => phenylalanine (module M00024, partly present)
(1) Chorismate <=> Prephenate (R01715, EC 5.4.99.5). Catalysed by chorismate mutase: aroH (OTR81_14645); 3-deoxy-7-phosphoheptulonate synthase / chorismate mutase: OTR81_11570.
(2) Prephenate => Phenylpyruvate. Prephenate <=> Phenylpyruvate + H2O + CO2 (R01373, EC 4.2.1.51). Catalysed by prephenate dehydratase: pheA (OTR81_12005).
(3) Phenylpyruvate <=> L-Phenylalanine. L-Phenylalanine + 2-Oxoglutarate <=> Phenylpyruvate + L-Glutamate (R00694, EC 2.6.1.1, 2.6.1.9). Catalysed by aspartate aminotransferase: OTR81_14490; histidinol-phosphate aminotransferase: hisC (OTR81_07900), hisC (OTR81_14640).

Tyrosine biosynthesis, chorismate => HPP => tyrosine (module M00025, partly present)
(1) Chorismate <=> Prephenate. Reaction R01715 (aroH, OTR81_11570), as in step 1 of module M00024.
(2) Prephenate <=> 3-(4-Hydroxyphenyl)pyruvate. Prephenate + NAD+ <=> 3-(4-Hydroxyphenyl)pyruvate + CO2 + NADH + H+ (R01728, EC 1.3.1.12). Catalysed by prephenate dehydrogenase: OTR81_14635.
(3) 3-(4-Hydroxyphenyl)pyruvate <=> L-Tyrosine. L-Tyrosine + 2-Oxoglutarate <=> 3-(4-Hydroxyphenyl)pyruvate + L-Glutamate (R00734, EC 2.6.1.1, 2.6.1.9). Catalysed by aspartate aminotransferase: OTR81_14490; histidinol-phosphate aminotransferase: hisC.

Further reactions
  L-Arogenate => L-Phenylalanine. L-Arogenate <=> L-Phenylalanine + H2O + CO2 (R00691, EC 4.2.1.51). Catalysed by prephenate dehydratase: pheA.
  Indoleglycerol phosphate <=> Indole. Indoleglycerol phosphate <=> Indole + D-Glyceraldehyde 3-phosphate (R02340, EC 4.2.1.20). Catalysed by tryptophan synthase alpha chain: trpA; tryptophan synthase beta chain: trpB.
  Indole => L-Tryptophan. L-Serine + Indole <=> L-Tryptophan + H2O (R00674, EC 4.2.1.20). Catalysed by tryptophan synthase alpha chain: trpA; tryptophan synthase beta chain: trpB.

Compounds on the reference map, across all species
Phosphoenolpyruvate; L-Tryptophan; L-Phenylalanine; L-Tyrosine; Anthranilate; 5-Phospho-alpha-D-ribose 1-diphosphate; Phenylpyruvate; 3,4-Dihydroxybenzoate; Chorismate; Prephenate; D-Erythrose 4-phosphate; Quinate; D-Fructose 1,6-bisphosphate; L-Aspartate 4-semialdehyde; Indole; Shikimate; 3-Hydroxybenzoate; L-Arogenate; 3-Dehydroquinate; D-Fructose 1-phosphate; 3-(4-Hydroxyphenyl)pyruvate; 5-O-(1-Carboxyvinyl)-3-phosphoshikimate; 1-(2-Carboxyphenylamino)-1-deoxy-D-ribulose 5-phosphate; 3-Dehydroshikimate; Shikimate 3-phosphate; Indoleglycerol phosphate; N-(5-Phospho-D-ribosyl)anthranilate; 2-Dehydro-3-deoxy-D-arabino-heptonate 7-phosphate; 6-Deoxy-5-ketofructose 1-phosphate; 2-Amino-3,7-dideoxy-D-threo-hept-6-ulosonic acid; L-Homophenylalanine; 2-Oxo-4-phenylbutyric acid; 2-Benzylmalic acid; 3-Benzylmalic acid; (4R,5R)-4,5-Dihydroxycyclohexa-1(6),2-diene-1-carboxylate

Modules complete in this genome
  Shikimate pathway, phosphoenolpyruvate + erythrose-4P => chorismate (M00022)
  Tryptophan biosynthesis, chorismate => tryptophan (M00023)

Related pathways
  Glycolysis / Gluconeogenesis; Pentose phosphate pathway; Ubiquinone and other terpenoid-quinone biosynthesis; Tyrosine metabolism; Phenylalanine metabolism; Benzoate degradation; Tryptophan metabolism; Carbon fixation by Calvin cycle; Folate biosynthesis
